Organism: Calamus simplicifolius
Source: MapMan bin assignment (PLAZA 5.0)

Genes assigned to this bin (1):
- CALSI_Maker00000755

MapMan bin: Protein biosynthesis > organelle machinery > mitochondrial ribosome > small ribosomal subunit proteome > component mtRPS15
Identifier: 17.7.1.2.13
Parent bin: Protein biosynthesis > organelle machinery > mitochondrial ribosome > small ribosomal subunit proteome
